Organism: Cebus imitator. Proteins placed by automatic annotation (unreviewed entries).

Member: carnitine O-palmitoyltransferase (EC 2.3.1.21). Genes: CPT1A (A0A2K5QGM1), CPT1B (A0A2K5RDN3)
  (R)-carnitine + hexadecanoyl-CoA = O-hexadecanoyl-(R)-carnitine + CoA [RHEA:12661]
Member: carnitine O-palmitoyltransferase (EC 2.3.1.21). Genes: CPT1A (A0A2K5QGM6)
  (R)-carnitine + hexadecanoyl-CoA = O-hexadecanoyl-(R)-carnitine + CoA [RHEA:12661]
  succinyl-CoA + L-lysyl-[protein] = N(6)-succinyl-L-lysyl-[protein] + CoA + H(+) [RHEA:16261]
Member: carnitine O-palmitoyltransferase (EC 2.3.1.21); carnitine O-octanoyltransferase (EC 2.3.1.137). Genes: CPT2 (A0A2K5SIR4)
  (R)-carnitine + hexadecanoyl-CoA = O-hexadecanoyl-(R)-carnitine + CoA [RHEA:12661]
  octanoyl-CoA + (R)-carnitine = O-octanoyl-(R)-carnitine + CoA [RHEA:17177]
  4,8-dimethylnonanoyl-CoA + (R)-carnitine = O-4,8-dimethylnonanoyl-(R)-carnitine + CoA [RHEA:44860]
  tetradecanoyl-CoA + (R)-carnitine = O-tetradecanoyl-(R)-carnitine + CoA [RHEA:44832]
  (5Z)-tetradecenoyl-CoA + (R)-carnitine = O-(5Z)-tetradecenoyl-(R)-carnitine + CoA [RHEA:44852]
  eicosanoyl-CoA + (R)-carnitine = O-eicosanoyl-(R)-carnitine + CoA [RHEA:44844]
  (9Z)-tetradecenoyl-CoA + (R)-carnitine = O-(9Z)-tetradecenoyl-(R)-carnitine + CoA [RHEA:44848]
  (R)-carnitine + (9Z)-octadecenoyl-CoA = O-(9Z)-octadecenoyl-(R)-carnitine + CoA [RHEA:44856]
  dodecanoyl-CoA + (R)-carnitine = O-dodecanoyl-R-carnitine + CoA [RHEA:40279]
  decanoyl-CoA + (R)-carnitine = O-decanoyl-(R)-carnitine + CoA [RHEA:44828]
  (R)-carnitine + octadecanoyl-CoA = O-octadecanoyl-(R)-carnitine + CoA [RHEA:44840]
Member: enoyl-CoA hydratase (EC 4.2.1.17); long-chain-3-hydroxyacyl-CoA dehydrogenase (EC 1.1.1.211). Genes: ENSCCAG00000028369.1 (A0A2K5QYW7)
  a (3S)-3-hydroxyacyl-CoA = a (2E)-enoyl-CoA + H2O [RHEA:16105]
  a 4-saturated-(3S)-3-hydroxyacyl-CoA = a (3E)-enoyl-CoA + H2O [RHEA:20724]
  (3S)-hydroxyhexadecanoyl-CoA + NAD(+) = 3-oxohexadecanoyl-CoA + NADH + H(+) [RHEA:31159]
  (3S)-hydroxydecanoyl-CoA + NAD(+) = 3-oxodecanoyl-CoA + NADH + H(+) [RHEA:31187]
  (3S)-hydroxyhexadecanoyl-CoA = (2E)-hexadecenoyl-CoA + H2O [RHEA:31163]
  (3S)-hydroxyoctanoyl-CoA + NAD(+) = 3-oxooctanoyl-CoA + NADH + H(+) [RHEA:31195]
  (3S)-3-hydroxydodecanoyl-CoA = (2E)-dodecenoyl-CoA + H2O [RHEA:31075]
  (3S)-3-hydroxydodecanoyl-CoA + NAD(+) = 3-oxododecanoyl-CoA + NADH + H(+) [RHEA:31179]
  (3S)-hydroxytetradecanoyl-CoA + NAD(+) = 3-oxotetradecanoyl-CoA + NADH + H(+) [RHEA:31167]
  (3S)-hydroxyoctanoyl-CoA = (2E)-octenoyl-CoA + H2O [RHEA:31199]
  1'-[1,2-di-(9Z,12Z-octadecadienoyl)-sn-glycero-3-phospho]-3'-[1-(9Z,12Z-octadecadienoyl)-sn-glycero-3-phospho]-glycerol + (9Z)-octadecenoyl-CoA = 1'-[1,2-di-(9Z,12Z-octadecadienoyl)-sn-glycero-3-phospho]-3'-[1-(9Z,12Z-octadecadienoyl)-2-(9Z-octadecenoyl)-sn-glycero-3-phospho]-glycerol + CoA [RHEA:43676]
  1'-[1,2-di-(9Z,12Z-octadecadienoyl)-sn-glycero-3-phospho]-3'-[1-(9Z,12Z-octadecadienoyl)-sn-glycero-3-phospho]-glycerol + hexadecanoyl-CoA = 1'-[1,2-di-(9Z,12Z-octadecadienoyl)-sn-glycero-3-phospho]-3'-[1-(9Z,12Z-octadecadienoyl)-2-hexadecanoyl-sn-glycero-3-phospho]-glycerol + CoA [RHEA:43680]
  a long-chain (3S)-3-hydroxy fatty acyl-CoA + NAD(+) = a long-chain 3-oxo-fatty acyl-CoA + NADH + H(+) [RHEA:52656]
  1'-[1,2-di-(9Z,12Z-octadecadienoyl)-sn-glycero-3-phospho]-3'-[1-(9Z,12Z-octadecadienoyl)-sn-glycero-3-phospho]-glycerol + (9Z,12Z)-octadecadienoyl-CoA = 1',3'-bis-[1,2-di-(9Z,12Z-octadecadienoyl)-sn-glycero-3-phospho]-glycerol + CoA [RHEA:43672]
Member: enoyl-CoA hydratase (EC 4.2.1.17); long-chain-3-hydroxyacyl-CoA dehydrogenase (EC 1.1.1.211). Genes: ENSCCAG00000024976.1 (A0A2K5QEW7)
  a (3S)-3-hydroxyacyl-CoA = a (2E)-enoyl-CoA + H2O [RHEA:16105]
  a 4-saturated-(3S)-3-hydroxyacyl-CoA = a (3E)-enoyl-CoA + H2O [RHEA:20724]
  (3S)-hydroxyhexadecanoyl-CoA + NAD(+) = 3-oxohexadecanoyl-CoA + NADH + H(+) [RHEA:31159]
  (3S)-hydroxydecanoyl-CoA + NAD(+) = 3-oxodecanoyl-CoA + NADH + H(+) [RHEA:31187]
  (3S)-hydroxyhexadecanoyl-CoA = (2E)-hexadecenoyl-CoA + H2O [RHEA:31163]
  (3S)-hydroxyoctanoyl-CoA + NAD(+) = 3-oxooctanoyl-CoA + NADH + H(+) [RHEA:31195]
  (3S)-3-hydroxydodecanoyl-CoA = (2E)-dodecenoyl-CoA + H2O [RHEA:31075]
  (3S)-hydroxyoctanoyl-CoA = (2E)-octenoyl-CoA + H2O [RHEA:31199]
  (3S)-3-hydroxydodecanoyl-CoA + NAD(+) = 3-oxododecanoyl-CoA + NADH + H(+) [RHEA:31179]
  (3S)-hydroxytetradecanoyl-CoA + NAD(+) = 3-oxotetradecanoyl-CoA + NADH + H(+) [RHEA:31167]
  1'-[1,2-di-(9Z,12Z-octadecadienoyl)-sn-glycero-3-phospho]-3'-[1-(9Z,12Z-octadecadienoyl)-sn-glycero-3-phospho]-glycerol + (9Z)-octadecenoyl-CoA = 1'-[1,2-di-(9Z,12Z-octadecadienoyl)-sn-glycero-3-phospho]-3'-[1-(9Z,12Z-octadecadienoyl)-2-(9Z-octadecenoyl)-sn-glycero-3-phospho]-glycerol + CoA [RHEA:43676]
  a long-chain (3S)-3-hydroxy fatty acyl-CoA + NAD(+) = a long-chain 3-oxo-fatty acyl-CoA + NADH + H(+) [RHEA:52656]
  1'-[1,2-di-(9Z,12Z-octadecadienoyl)-sn-glycero-3-phospho]-3'-[1-(9Z,12Z-octadecadienoyl)-sn-glycero-3-phospho]-glycerol + (9Z,12Z)-octadecadienoyl-CoA = 1',3'-bis-[1,2-di-(9Z,12Z-octadecadienoyl)-sn-glycero-3-phospho]-glycerol + CoA [RHEA:43672]
  1'-[1,2-di-(9Z,12Z-octadecadienoyl)-sn-glycero-3-phospho]-3'-[1-(9Z,12Z-octadecadienoyl)-sn-glycero-3-phospho]-glycerol + hexadecanoyl-CoA = 1'-[1,2-di-(9Z,12Z-octadecadienoyl)-sn-glycero-3-phospho]-3'-[1-(9Z,12Z-octadecadienoyl)-2-hexadecanoyl-sn-glycero-3-phospho]-glycerol + CoA [RHEA:43680]
Member: enoyl-CoA hydratase (EC 4.2.1.17); long-chain-3-hydroxyacyl-CoA dehydrogenase (EC 1.1.1.211). Genes: ENSCCAG00000028369.1 (A0A2K5QYU4)
  a (3S)-3-hydroxyacyl-CoA = a (2E)-enoyl-CoA + H2O [RHEA:16105]
  a 4-saturated-(3S)-3-hydroxyacyl-CoA = a (3E)-enoyl-CoA + H2O [RHEA:20724]
  (3S)-hydroxyhexadecanoyl-CoA + NAD(+) = 3-oxohexadecanoyl-CoA + NADH + H(+) [RHEA:31159]
  (3S)-hydroxydecanoyl-CoA + NAD(+) = 3-oxodecanoyl-CoA + NADH + H(+) [RHEA:31187]
  (3S)-hydroxyhexadecanoyl-CoA = (2E)-hexadecenoyl-CoA + H2O [RHEA:31163]
  (3S)-hydroxyoctanoyl-CoA + NAD(+) = 3-oxooctanoyl-CoA + NADH + H(+) [RHEA:31195]
  (3S)-hydroxytetradecanoyl-CoA + NAD(+) = 3-oxotetradecanoyl-CoA + NADH + H(+) [RHEA:31167]
  (3S)-hydroxyoctanoyl-CoA = (2E)-octenoyl-CoA + H2O [RHEA:31199]
  (3S)-3-hydroxydodecanoyl-CoA = (2E)-dodecenoyl-CoA + H2O [RHEA:31075]
  (3S)-3-hydroxydodecanoyl-CoA + NAD(+) = 3-oxododecanoyl-CoA + NADH + H(+) [RHEA:31179]
  1'-[1,2-di-(9Z,12Z-octadecadienoyl)-sn-glycero-3-phospho]-3'-[1-(9Z,12Z-octadecadienoyl)-sn-glycero-3-phospho]-glycerol + hexadecanoyl-CoA = 1'-[1,2-di-(9Z,12Z-octadecadienoyl)-sn-glycero-3-phospho]-3'-[1-(9Z,12Z-octadecadienoyl)-2-hexadecanoyl-sn-glycero-3-phospho]-glycerol + CoA [RHEA:43680]
  1'-[1,2-di-(9Z,12Z-octadecadienoyl)-sn-glycero-3-phospho]-3'-[1-(9Z,12Z-octadecadienoyl)-sn-glycero-3-phospho]-glycerol + (9Z)-octadecenoyl-CoA = 1'-[1,2-di-(9Z,12Z-octadecadienoyl)-sn-glycero-3-phospho]-3'-[1-(9Z,12Z-octadecadienoyl)-2-(9Z-octadecenoyl)-sn-glycero-3-phospho]-glycerol + CoA [RHEA:43676]
  a long-chain (3S)-3-hydroxy fatty acyl-CoA + NAD(+) = a long-chain 3-oxo-fatty acyl-CoA + NADH + H(+) [RHEA:52656]
  1'-[1,2-di-(9Z,12Z-octadecadienoyl)-sn-glycero-3-phospho]-3'-[1-(9Z,12Z-octadecadienoyl)-sn-glycero-3-phospho]-glycerol + (9Z,12Z)-octadecadienoyl-CoA = 1',3'-bis-[1,2-di-(9Z,12Z-octadecadienoyl)-sn-glycero-3-phospho]-glycerol + CoA [RHEA:43672]
Member: enoyl-CoA hydratase (EC 4.2.1.17); long-chain-3-hydroxyacyl-CoA dehydrogenase (EC 1.1.1.211). Genes: ENSCCAG00000024976.1 (A0A2K5QEW2)
  a (3S)-3-hydroxyacyl-CoA = a (2E)-enoyl-CoA + H2O [RHEA:16105]
  a 4-saturated-(3S)-3-hydroxyacyl-CoA = a (3E)-enoyl-CoA + H2O [RHEA:20724]
  (3S)-hydroxyhexadecanoyl-CoA + NAD(+) = 3-oxohexadecanoyl-CoA + NADH + H(+) [RHEA:31159]
  (3S)-hydroxydecanoyl-CoA + NAD(+) = 3-oxodecanoyl-CoA + NADH + H(+) [RHEA:31187]
  (3S)-hydroxyoctanoyl-CoA + NAD(+) = 3-oxooctanoyl-CoA + NADH + H(+) [RHEA:31195]
  (3S)-hydroxyhexadecanoyl-CoA = (2E)-hexadecenoyl-CoA + H2O [RHEA:31163]
  (3S)-3-hydroxydodecanoyl-CoA = (2E)-dodecenoyl-CoA + H2O [RHEA:31075]
  (3S)-hydroxyoctanoyl-CoA = (2E)-octenoyl-CoA + H2O [RHEA:31199]
  (3S)-3-hydroxydodecanoyl-CoA + NAD(+) = 3-oxododecanoyl-CoA + NADH + H(+) [RHEA:31179]
  (3S)-hydroxytetradecanoyl-CoA + NAD(+) = 3-oxotetradecanoyl-CoA + NADH + H(+) [RHEA:31167]
  1'-[1,2-di-(9Z,12Z-octadecadienoyl)-sn-glycero-3-phospho]-3'-[1-(9Z,12Z-octadecadienoyl)-sn-glycero-3-phospho]-glycerol + (9Z)-octadecenoyl-CoA = 1'-[1,2-di-(9Z,12Z-octadecadienoyl)-sn-glycero-3-phospho]-3'-[1-(9Z,12Z-octadecadienoyl)-2-(9Z-octadecenoyl)-sn-glycero-3-phospho]-glycerol + CoA [RHEA:43676]
  1'-[1,2-di-(9Z,12Z-octadecadienoyl)-sn-glycero-3-phospho]-3'-[1-(9Z,12Z-octadecadienoyl)-sn-glycero-3-phospho]-glycerol + (9Z,12Z)-octadecadienoyl-CoA = 1',3'-bis-[1,2-di-(9Z,12Z-octadecadienoyl)-sn-glycero-3-phospho]-glycerol + CoA [RHEA:43672]
  a long-chain (3S)-3-hydroxy fatty acyl-CoA + NAD(+) = a long-chain 3-oxo-fatty acyl-CoA + NADH + H(+) [RHEA:52656]
  1'-[1,2-di-(9Z,12Z-octadecadienoyl)-sn-glycero-3-phospho]-3'-[1-(9Z,12Z-octadecadienoyl)-sn-glycero-3-phospho]-glycerol + hexadecanoyl-CoA = 1'-[1,2-di-(9Z,12Z-octadecadienoyl)-sn-glycero-3-phospho]-3'-[1-(9Z,12Z-octadecadienoyl)-2-hexadecanoyl-sn-glycero-3-phospho]-glycerol + CoA [RHEA:43680]
Member: enoyl-CoA hydratase (EC 4.2.1.17); long-chain-3-hydroxyacyl-CoA dehydrogenase (EC 1.1.1.211). Genes: ENSCCAG00000024976.1 (A0A2K5QEV1)
  a (3S)-3-hydroxyacyl-CoA = a (2E)-enoyl-CoA + H2O [RHEA:16105]
  a 4-saturated-(3S)-3-hydroxyacyl-CoA = a (3E)-enoyl-CoA + H2O [RHEA:20724]
  (3S)-hydroxyhexadecanoyl-CoA + NAD(+) = 3-oxohexadecanoyl-CoA + NADH + H(+) [RHEA:31159]
  (3S)-hydroxydecanoyl-CoA + NAD(+) = 3-oxodecanoyl-CoA + NADH + H(+) [RHEA:31187]
  (3S)-hydroxyoctanoyl-CoA + NAD(+) = 3-oxooctanoyl-CoA + NADH + H(+) [RHEA:31195]
  (3S)-hydroxyhexadecanoyl-CoA = (2E)-hexadecenoyl-CoA + H2O [RHEA:31163]
  (3S)-hydroxytetradecanoyl-CoA + NAD(+) = 3-oxotetradecanoyl-CoA + NADH + H(+) [RHEA:31167]
  (3S)-3-hydroxydodecanoyl-CoA + NAD(+) = 3-oxododecanoyl-CoA + NADH + H(+) [RHEA:31179]
  (3S)-hydroxyoctanoyl-CoA = (2E)-octenoyl-CoA + H2O [RHEA:31199]
  (3S)-3-hydroxydodecanoyl-CoA = (2E)-dodecenoyl-CoA + H2O [RHEA:31075]
  a long-chain (3S)-3-hydroxy fatty acyl-CoA + NAD(+) = a long-chain 3-oxo-fatty acyl-CoA + NADH + H(+) [RHEA:52656]
  1'-[1,2-di-(9Z,12Z-octadecadienoyl)-sn-glycero-3-phospho]-3'-[1-(9Z,12Z-octadecadienoyl)-sn-glycero-3-phospho]-glycerol + (9Z,12Z)-octadecadienoyl-CoA = 1',3'-bis-[1,2-di-(9Z,12Z-octadecadienoyl)-sn-glycero-3-phospho]-glycerol + CoA [RHEA:43672]
  1'-[1,2-di-(9Z,12Z-octadecadienoyl)-sn-glycero-3-phospho]-3'-[1-(9Z,12Z-octadecadienoyl)-sn-glycero-3-phospho]-glycerol + hexadecanoyl-CoA = 1'-[1,2-di-(9Z,12Z-octadecadienoyl)-sn-glycero-3-phospho]-3'-[1-(9Z,12Z-octadecadienoyl)-2-hexadecanoyl-sn-glycero-3-phospho]-glycerol + CoA [RHEA:43680]
  1'-[1,2-di-(9Z,12Z-octadecadienoyl)-sn-glycero-3-phospho]-3'-[1-(9Z,12Z-octadecadienoyl)-sn-glycero-3-phospho]-glycerol + (9Z)-octadecenoyl-CoA = 1'-[1,2-di-(9Z,12Z-octadecadienoyl)-sn-glycero-3-phospho]-3'-[1-(9Z,12Z-octadecadienoyl)-2-(9Z-octadecenoyl)-sn-glycero-3-phospho]-glycerol + CoA [RHEA:43676]
Member: enoyl-CoA hydratase (EC 4.2.1.17); 3-hydroxyacyl-CoA dehydrogenase (EC 1.1.1.35); Delta(3)-Delta(2)-enoyl-CoA isomerase (EC 5.3.3.8). Genes: EHHADH (A0A2K5RLM6)
  a (3S)-3-hydroxyacyl-CoA = a (2E)-enoyl-CoA + H2O [RHEA:16105]
  a (3S)-3-hydroxyacyl-CoA + NAD(+) = a 3-oxoacyl-CoA + NADH + H(+) [RHEA:22432]
  a 4-saturated-(3S)-3-hydroxyacyl-CoA = a (3E)-enoyl-CoA + H2O [RHEA:20724]
  a (3E)-enoyl-CoA = a 4-saturated (2E)-enoyl-CoA [RHEA:45228]
  a (3Z)-enoyl-CoA = a 4-saturated (2E)-enoyl-CoA [RHEA:45900]
  (3S)-hydroxyhexadecanoyl-CoA + NAD(+) = 3-oxohexadecanoyl-CoA + NADH + H(+) [RHEA:31159]
  (3S)-hydroxyhexanoyl-CoA = (2E)-hexenoyl-CoA + H2O [RHEA:30547]
  (3S)-hydroxydecanoyl-CoA = (2E)-decenoyl-CoA + H2O [RHEA:31191]
  (3S)-hydroxydecanoyl-CoA + NAD(+) = 3-oxodecanoyl-CoA + NADH + H(+) [RHEA:31187]
  (3E)-decenoyl-CoA = (2E)-decenoyl-CoA [RHEA:45752]
  (3E)-hexenoyl-CoA = (2E)-hexenoyl-CoA [RHEA:45736]
  (3S)-hydroxyhexadecanoyl-CoA = (2E)-hexadecenoyl-CoA + H2O [RHEA:31163]
  (3E,5Z)-octadienoyl-CoA = (2E,5Z)-octadienoyl-CoA [RHEA:49932]
  (3E,5Z)-tetradecadienoyl-CoA = (2E,5Z)-tetradecadienoyl-CoA [RHEA:47464]
  (3Z)-hexenoyl-CoA = (2E)-hexenoyl-CoA [RHEA:45748]
  (3S)-hydroxyhexadecanedioyl-CoA + NAD(+) = 3-oxohexadecanedioyl-CoA + NADH + H(+) [RHEA:40267]
  (2S,3S)-3-hydroxy-2-methylbutanoyl-CoA = (2E)-2-methylbut-2-enoyl-CoA + H2O [RHEA:31119]
  (2E)-hexadecenedioyl-CoA + H2O = (3S)-hydroxyhexadecanedioyl-CoA [RHEA:40259]
Member: enoyl-CoA hydratase 2 (EC 4.2.1.119); (3R)-hydroxyacyl-CoA dehydrogenase (EC 1.1.1.n12); 3alpha,7alpha,12alpha-trihydroxy-5beta-cholest-24-enoyl-CoA hydratase (EC 4.2.1.107). Genes: HSD17B4 (A0A2K5Q3S1)
  a (3R)-3-hydroxyacyl-CoA = a (2E)-enoyl-CoA + H2O [RHEA:26526]
  a (3R)-3-hydroxyacyl-CoA + NAD(+) = a 3-oxoacyl-CoA + NADH + H(+) [RHEA:32711]
  (24R,25R)-3alpha,7alpha,12alpha,24-tetrahydroxy-5beta-cholestan-26-oyl-CoA = (24E)-3alpha,7alpha,12alpha-trihydroxy-5beta-cholest-24-en-26-oyl-CoA + H2O [RHEA:18933]
  (3R)-3-hydroxydecanoyl-CoA + NAD(+) = 3-oxodecanoyl-CoA + NADH + H(+) [RHEA:45832]
  (3R)-hydroxyhexadecanedioyl-CoA + NAD(+) = 3-oxohexadecanedioyl-CoA + NADH + H(+) [RHEA:40263]
  (24R,25R)-3alpha,7alpha,12alpha,24-tetrahydroxy-5beta-cholestan-26-oyl-CoA + NAD(+) = 3alpha,7alpha,12alpha-trihydroxy-24-oxo-5beta-cholestan-26-oyl-CoA + NADH + H(+) [RHEA:47088]
  (3R)-3-hydroxydecanoyl-CoA = (2E)-decenoyl-CoA + H2O [RHEA:45992]
  (2E)-octenoyl-CoA + H2O = (3R)-hydroxyoctanoyl-CoA [RHEA:40187]
  (3R)-hydroxyhexadecanoyl-CoA = (2E)-hexadecenoyl-CoA + H2O [RHEA:39159]
  (2E)-hexadecenedioyl-CoA + H2O = (3R)-hydroxyhexadecanedioyl-CoA [RHEA:40255]
  (3R)-hydroxyoctanoyl-CoA + NAD(+) = 3-oxooctanoyl-CoA + NADH + H(+) [RHEA:40191]
  (3R)-hydroxyhexadecanoyl-CoA + NAD(+) = 3-oxohexadecanoyl-CoA + NADH + H(+) [RHEA:40243]
Member: enoyl-CoA hydratase 2 (EC 4.2.1.119); (3R)-hydroxyacyl-CoA dehydrogenase (EC 1.1.1.n12); 3alpha,7alpha,12alpha-trihydroxy-5beta-cholest-24-enoyl-CoA hydratase (EC 4.2.1.107). Genes: HSD17B4 (A0A2K5Q3W2)
  a (3R)-3-hydroxyacyl-CoA = a (2E)-enoyl-CoA + H2O [RHEA:26526]
  a (3R)-3-hydroxyacyl-CoA + NAD(+) = a 3-oxoacyl-CoA + NADH + H(+) [RHEA:32711]
  (2E)-octenoyl-CoA + H2O = (3R)-hydroxyoctanoyl-CoA [RHEA:40187]
  (3R)-hydroxyhexadecanoyl-CoA = (2E)-hexadecenoyl-CoA + H2O [RHEA:39159]
  (3R)-3-hydroxydecanoyl-CoA = (2E)-decenoyl-CoA + H2O [RHEA:45992]
  (3R)-hydroxyhexadecanoyl-CoA + NAD(+) = 3-oxohexadecanoyl-CoA + NADH + H(+) [RHEA:40243]
  (24R,25R)-3alpha,7alpha,12alpha,24-tetrahydroxy-5beta-cholestan-26-oyl-CoA + NAD(+) = 3alpha,7alpha,12alpha-trihydroxy-24-oxo-5beta-cholestan-26-oyl-CoA + NADH + H(+) [RHEA:47088]
  (3R)-hydroxyhexadecanedioyl-CoA + NAD(+) = 3-oxohexadecanedioyl-CoA + NADH + H(+) [RHEA:40263]
  (3R)-3-hydroxydecanoyl-CoA + NAD(+) = 3-oxodecanoyl-CoA + NADH + H(+) [RHEA:45832]
  (3R)-hydroxyoctanoyl-CoA + NAD(+) = 3-oxooctanoyl-CoA + NADH + H(+) [RHEA:40191]
  (2E)-hexadecenedioyl-CoA + H2O = (3R)-hydroxyhexadecanedioyl-CoA [RHEA:40255]
  (24R,25R)-3alpha,7alpha,12alpha,24-tetrahydroxy-5beta-cholestan-26-oyl-CoA = (24E)-3alpha,7alpha,12alpha-trihydroxy-5beta-cholest-24-en-26-oyl-CoA + H2O [RHEA:18933]
Member: enoyl-CoA hydratase 2 (EC 4.2.1.119); (3R)-hydroxyacyl-CoA dehydrogenase (EC 1.1.1.n12); 3alpha,7alpha,12alpha-trihydroxy-5beta-cholest-24-enoyl-CoA hydratase (EC 4.2.1.107). Genes: HSD17B4 (A0A2K5Q3R0)
  a (3R)-3-hydroxyacyl-CoA = a (2E)-enoyl-CoA + H2O [RHEA:26526]
  a (3R)-3-hydroxyacyl-CoA + NAD(+) = a 3-oxoacyl-CoA + NADH + H(+) [RHEA:32711]
  (3R)-hydroxyoctanoyl-CoA + NAD(+) = 3-oxooctanoyl-CoA + NADH + H(+) [RHEA:40191]
  (2E)-octenoyl-CoA + H2O = (3R)-hydroxyoctanoyl-CoA [RHEA:40187]
  (3R)-hydroxyhexadecanoyl-CoA = (2E)-hexadecenoyl-CoA + H2O [RHEA:39159]
  (2E)-hexadecenedioyl-CoA + H2O = (3R)-hydroxyhexadecanedioyl-CoA [RHEA:40255]
  (24R,25R)-3alpha,7alpha,12alpha,24-tetrahydroxy-5beta-cholestan-26-oyl-CoA + NAD(+) = 3alpha,7alpha,12alpha-trihydroxy-24-oxo-5beta-cholestan-26-oyl-CoA + NADH + H(+) [RHEA:47088]
  (3R)-hydroxyhexadecanoyl-CoA + NAD(+) = 3-oxohexadecanoyl-CoA + NADH + H(+) [RHEA:40243]
  (3R)-hydroxyhexadecanedioyl-CoA + NAD(+) = 3-oxohexadecanedioyl-CoA + NADH + H(+) [RHEA:40263]
  (24R,25R)-3alpha,7alpha,12alpha,24-tetrahydroxy-5beta-cholestan-26-oyl-CoA = (24E)-3alpha,7alpha,12alpha-trihydroxy-5beta-cholest-24-en-26-oyl-CoA + H2O [RHEA:18933]
  (3R)-3-hydroxydecanoyl-CoA + NAD(+) = 3-oxodecanoyl-CoA + NADH + H(+) [RHEA:45832]
  (3R)-3-hydroxydecanoyl-CoA = (2E)-decenoyl-CoA + H2O [RHEA:45992]
Member: enoyl-CoA hydratase 2 (EC 4.2.1.119); (3R)-hydroxyacyl-CoA dehydrogenase (EC 1.1.1.n12); 3alpha,7alpha,12alpha-trihydroxy-5beta-cholest-24-enoyl-CoA hydratase (EC 4.2.1.107). Genes: HSD17B4 (A0A2K5Q3U7)
  a (3R)-3-hydroxyacyl-CoA = a (2E)-enoyl-CoA + H2O [RHEA:26526]
  a (3R)-3-hydroxyacyl-CoA + NAD(+) = a 3-oxoacyl-CoA + NADH + H(+) [RHEA:32711]
  (3R)-hydroxyoctanoyl-CoA + NAD(+) = 3-oxooctanoyl-CoA + NADH + H(+) [RHEA:40191]
  (3R)-3-hydroxydecanoyl-CoA + NAD(+) = 3-oxodecanoyl-CoA + NADH + H(+) [RHEA:45832]
  (3R)-hydroxyhexadecanedioyl-CoA + NAD(+) = 3-oxohexadecanedioyl-CoA + NADH + H(+) [RHEA:40263]
  (2E)-hexadecenedioyl-CoA + H2O = (3R)-hydroxyhexadecanedioyl-CoA [RHEA:40255]
  (2E)-octenoyl-CoA + H2O = (3R)-hydroxyoctanoyl-CoA [RHEA:40187]
  (3R)-hydroxyhexadecanoyl-CoA = (2E)-hexadecenoyl-CoA + H2O [RHEA:39159]
  (24R,25R)-3alpha,7alpha,12alpha,24-tetrahydroxy-5beta-cholestan-26-oyl-CoA = (24E)-3alpha,7alpha,12alpha-trihydroxy-5beta-cholest-24-en-26-oyl-CoA + H2O [RHEA:18933]
  (24R,25R)-3alpha,7alpha,12alpha,24-tetrahydroxy-5beta-cholestan-26-oyl-CoA + NAD(+) = 3alpha,7alpha,12alpha-trihydroxy-24-oxo-5beta-cholestan-26-oyl-CoA + NADH + H(+) [RHEA:47088]
  (3R)-3-hydroxydecanoyl-CoA = (2E)-decenoyl-CoA + H2O [RHEA:45992]
  (3R)-hydroxyhexadecanoyl-CoA + NAD(+) = 3-oxohexadecanoyl-CoA + NADH + H(+) [RHEA:40243]
Member: enoyl-CoA hydratase 2 (EC 4.2.1.119); (3R)-hydroxyacyl-CoA dehydrogenase (EC 1.1.1.n12); 3alpha,7alpha,12alpha-trihydroxy-5beta-cholest-24-enoyl-CoA hydratase (EC 4.2.1.107). Genes: HSD17B4 (A0A2K5Q3V1)
  a (3R)-3-hydroxyacyl-CoA = a (2E)-enoyl-CoA + H2O [RHEA:26526]
  a (3R)-3-hydroxyacyl-CoA + NAD(+) = a 3-oxoacyl-CoA + NADH + H(+) [RHEA:32711]
  (3R)-3-hydroxydecanoyl-CoA + NAD(+) = 3-oxodecanoyl-CoA + NADH + H(+) [RHEA:45832]
  (3R)-hydroxyhexadecanedioyl-CoA + NAD(+) = 3-oxohexadecanedioyl-CoA + NADH + H(+) [RHEA:40263]
  (3R)-hydroxyhexadecanoyl-CoA + NAD(+) = 3-oxohexadecanoyl-CoA + NADH + H(+) [RHEA:40243]
  (3R)-hydroxyoctanoyl-CoA + NAD(+) = 3-oxooctanoyl-CoA + NADH + H(+) [RHEA:40191]
  (2E)-octenoyl-CoA + H2O = (3R)-hydroxyoctanoyl-CoA [RHEA:40187]
  (24R,25R)-3alpha,7alpha,12alpha,24-tetrahydroxy-5beta-cholestan-26-oyl-CoA = (24E)-3alpha,7alpha,12alpha-trihydroxy-5beta-cholest-24-en-26-oyl-CoA + H2O [RHEA:18933]
  (2E)-hexadecenedioyl-CoA + H2O = (3R)-hydroxyhexadecanedioyl-CoA [RHEA:40255]
  (3R)-hydroxyhexadecanoyl-CoA = (2E)-hexadecenoyl-CoA + H2O [RHEA:39159]
  (3R)-3-hydroxydecanoyl-CoA = (2E)-decenoyl-CoA + H2O [RHEA:45992]
  (24R,25R)-3alpha,7alpha,12alpha,24-tetrahydroxy-5beta-cholestan-26-oyl-CoA + NAD(+) = 3alpha,7alpha,12alpha-trihydroxy-24-oxo-5beta-cholestan-26-oyl-CoA + NADH + H(+) [RHEA:47088]
Member: enoyl-CoA hydratase 2 (EC 4.2.1.119); (3R)-hydroxyacyl-CoA dehydrogenase (EC 1.1.1.n12); 3alpha,7alpha,12alpha-trihydroxy-5beta-cholest-24-enoyl-CoA hydratase (EC 4.2.1.107). Genes: HSD17B4 (A0A2K5Q3U3)
  a (3R)-3-hydroxyacyl-CoA = a (2E)-enoyl-CoA + H2O [RHEA:26526]
  a (3R)-3-hydroxyacyl-CoA + NAD(+) = a 3-oxoacyl-CoA + NADH + H(+) [RHEA:32711]
  (24R,25R)-3alpha,7alpha,12alpha,24-tetrahydroxy-5beta-cholestan-26-oyl-CoA + NAD(+) = 3alpha,7alpha,12alpha-trihydroxy-24-oxo-5beta-cholestan-26-oyl-CoA + NADH + H(+) [RHEA:47088]
  (3R)-hydroxyhexadecanedioyl-CoA + NAD(+) = 3-oxohexadecanedioyl-CoA + NADH + H(+) [RHEA:40263]
  (24R,25R)-3alpha,7alpha,12alpha,24-tetrahydroxy-5beta-cholestan-26-oyl-CoA = (24E)-3alpha,7alpha,12alpha-trihydroxy-5beta-cholest-24-en-26-oyl-CoA + H2O [RHEA:18933]
  (3R)-hydroxyoctanoyl-CoA + NAD(+) = 3-oxooctanoyl-CoA + NADH + H(+) [RHEA:40191]
  (2E)-hexadecenedioyl-CoA + H2O = (3R)-hydroxyhexadecanedioyl-CoA [RHEA:40255]
  (3R)-3-hydroxydecanoyl-CoA = (2E)-decenoyl-CoA + H2O [RHEA:45992]
  (3R)-hydroxyhexadecanoyl-CoA + NAD(+) = 3-oxohexadecanoyl-CoA + NADH + H(+) [RHEA:40243]
  (2E)-octenoyl-CoA + H2O = (3R)-hydroxyoctanoyl-CoA [RHEA:40187]
  (3R)-3-hydroxydecanoyl-CoA + NAD(+) = 3-oxodecanoyl-CoA + NADH + H(+) [RHEA:45832]
  (3R)-hydroxyhexadecanoyl-CoA = (2E)-hexadecenoyl-CoA + H2O [RHEA:39159]
Member. Genes: ENSCCAG00000022819.1 (A0A2K5Q2M9)
  4,8-dimethylnonanoyl-CoA + (R)-carnitine = O-4,8-dimethylnonanoyl-(R)-carnitine + CoA [RHEA:44860]
Member. Genes: ECH1 (A0A2K5QV37)
  (3E,5Z,8Z,11Z,14Z)-eicosapentaenoyl-CoA = (2E,4E,8Z,11Z,14Z)-eicosapentaenoyl-CoA [RHEA:45224]
  (3E,5Z)-octadienoyl-CoA = (2E,4E)-octadienoyl-CoA [RHEA:45244]

Pathway: fatty acid beta-oxidation (lipid metabolism) in Cebus imitator.
